Galactose metabolism in unclassified Ruminococcaceae (metagenomic species pangenome msp_0922)
Subsystem of Gut microbiome atlas model msp_0922, a genome-scale metabolic model of unclassified Ruminococcaceae (metagenomic species pangenome msp_0922). It holds 19 reactions.
The model file names no subsystems; reactions are grouped by the subsystem or pathway that their identifiers have in BiGG, VMH, KEGG or MetaCyc, so a group may be only a fragment of its pathway.

1. UDPglucose 4-epimerase, EC 5.1.3.2
   UDP-glucose <-> UDP-galactose  (cytosol)

2. UDPglucose:alpha-D-galactose-1-phosphate uridylyltransferase, EC 2.7.7.12
   UDP-glucose + D-Galactose 1-phosphate <-> UDP-galactose + Glucose-1-phosphate  (cytosol)

3. Galactosylglycerol galactohydrolase, EC 3.2.1.22
   H2O + Galactosylglycerol -> Glycerol + Galactose  (cytosol)

4. ATP:D-galactose 1-phosphotransferase, EC 2.7.1.6
   ATP + Galactose -> ADP + D-Galactose 1-phosphate  (cytosol)

5. 1-alpha-D-Galactosyl-myo-inositol galactohydrolase, EC 3.2.1.22
   H2O + Galactinol -> Galactose + L-Inositol  (cytosol)

6. Epimelibiose galactohydrolase, EC 3.2.1.22
   H2O + Epimelibiose -> Galactose + D-Mannose  (cytosol)

7. Melibiitol galactohydrolase, EC 3.2.1.22
   H2O + Melibiitol -> Galactose + Sorbitol  (cytosol)

8. ATP:D-tagatose-6-phosphate 1-phosphotransferase, EC 2.7.1.11, 2.7.1.144, 2.7.1.145, 2.7.1.56
   ATP + D-Tagatose 6-phosphate -> ADP + D-Tagatose 1,6-biphosphate  (cytosol)

9. ITP:D-Tagatose 6-phosphate 1-phosphotransferase, EC 2.7.1.11
   ITP + D-Tagatose 6-phosphate <-> IDP + D-Tagatose 1,6-biphosphate  (cytosol)

10. CTP:D-Tagatose 6-phosphate 1-phosphotransferase, EC 2.7.1.11
   CTP + D-Tagatose 6-phosphate -> CDP + D-Tagatose 1,6-biphosphate  (cytosol)

11. UTP:D-Tagatose 6-phosphate 1-phosphotransferase, EC 2.7.1.11
   UTP + D-Tagatose 6-phosphate -> UDP + D-Tagatose 1,6-biphosphate  (cytosol)

12. a-galactosidase (stachyose), EC 3.2.1.22
   H2O + Stachyose -> Galactose + Melitose  (cytosol)

13. Raffinose galactohydrolase, EC 3.2.1.22
   H2O + Melitose -> Sucrose + Galactose  (cytosol)

14. alpha-D-Glucoside glucohydrolase, EC 3.2.1.20, 3.2.1.26, 3.2.1.48
   H2O + Sucrose -> D-Glucose + D-Fructose  (cytosol)

15. Raffinose fructohydrolase, EC 3.2.1.26
   H2O + Melitose -> D-Fructose + Melibiose  (cytosol)

16. alpha-D-Glucoside glucohydrolase, EC 3.2.1.20, 3.2.1.22
   H2O + Melibiose -> D-Glucose + Galactose  (cytosol)

17. Stachyose fructohydrolase, EC 3.2.1.26
   H2O + Stachyose -> D-Fructose + Manninotriose  (cytosol)

18. rxn03838, EC 3.2.1.22
   H2O + Manninotriose -> Galactose + Melibiose  (cytosol)

19. Protein-N(pai)-phosphohistidine:sugar N(pai)-phosphotransferase, EC 2.7.1.69
   H+ + Dulcose + Protein N-pros-phosphohistidine -> Galactitol 1-phosphate + Protein histidine  (cytosol)